Target: Agbl5
Organism: Rattus norvegicus (translated from human by orthology)
Evidence: text mining, prediction, high-throughput screens or automatic expansion of pathway diagrams; not curated as such by hand
Identifier: A0A8I6GKG2

Text-mined or predicted regulation:
Transcription factors without a cited paper, each regulates transcription of Agbl5: A0A8I5ZMQ8, E2f4, Ets1, Fos, Gata2, Gata3, Hnf4a, Mitf, Tfap2c [PAZAR, DoRothEA confidence D]; A6KIC0, Brf2, Mbd1, Tgif2 [ReMap, DoRothEA confidence D]; Bdp1, Cebpb, Ep300, Gtf2b, Hsf1, Pax5, Polr3a, Tbp [ENCODE-proximal]